Pathway: Vancomycin resistance - Mycolicibacterium diernhoferi
KEGG pathway mdf01502
Organism: Mycolicibacterium diernhoferi (Prokaryotes > Bacteria > Actinomycetota > Mycolicibacterium)
The steps and any description are KEGG's general ones. This genome's genes are matched to them by orthology.
Class: Human Diseases > Drug resistance: antimicrobial

## Genes
K0O62_05835: M15 family metallopeptidase [K08641; EC 3.4.13.22]
K0O62_10760: D-alanine--D-alanine ligase [K01921; EC 6.3.2.4]
alr (K0O62_06945): alanine racemase [K01775; EC 5.1.1.1]
K0O62_17680: UDP-N-acetylmuramoyl-tripeptide--D-alanyl-D-alanine ligase [K01929; EC 6.3.2.10]
mraY (K0O62_17675): phospho-N-acetylmuramoyl-pentapeptide-transferase [K01000; EC 2.7.8.13]
murG (K0O62_17665): undecaprenyldiphospho-muramoylpentapeptide beta-N-acetylglucosaminyltransferase [K02563; EC 2.4.1.227]
K0O62_08175: M15 family metallopeptidase [K07260; EC 3.4.17.14]
